A pathway in Bos taurus.

Steps of the pathway:
- dNK cells {CD56+, CD16-} [decidual microenvironment] is linked to NCAM1 [decidual microenvironment]
- dNK cells {CD56+, CD16-} [decidual microenvironment] is linked to FCGR3A [decidual microenvironment]
- dNK cell {CD16-, CD56+} is linked to FCGR3A
- FOXP3 [decidual microenvironment] is linked to Tregs {CD4+, CD25+, FoxP3+} [decidual microenvironment]
- IL2RA [decidual microenvironment] is linked to Tregs {CD4+, CD25+, FoxP3+} [decidual microenvironment]
- Tregs {CD4+, CD25+, FoxP3+} [decidual microenvironment] -> TGFB1 [decidual microenvironment]
- TGFB1 [decidual microenvironment] binds TGFBR2 [dnk cell] (PMID 38009061)
- CD4 [decidual microenvironment] is linked to Tregs {CD4+, CD25+, FoxP3+} [decidual microenvironment]
- dNK cells {CD56+, CD16-} [decidual microenvironment] -> TGFB1 [decidual microenvironment] (PMID 31681264)
- CD14 [decidual microenvironment] is linked to Decidual Macrophages {CD14+} [decidual microenvironment]
- DSCs [decidual microenvironment] -> TGFB1 [decidual microenvironment] (PMID 34049032)
- Decidual Macrophages {CD14+} [decidual microenvironment] -> TGFB1 [decidual microenvironment] (PMID 38009061)
- Endovascular EVTs [decidual microenvironment] -> TGFB1 [decidual microenvironment] (PMID 32291850)
- TGFBR1 [dnk cell] modifies TGFBR1 {P at Ser165} [dnk cell] (stimulated by TGFBR2 [dnk cell]; PMID 38009061)
- TGFBR1 {P at Ser165} [dnk cell] modifies proteinogenic amino-acid residues [dnk cell] (catalysed by SMAD7:SMURF2 complex; PMID 22992590)
- (SMAD2, SMAD3) modifies (SMAD2 {P}, SMAD3 {P}) (stimulated by TGFBR1 {P at Ser165} [dnk cell]; PMID 38009061)
- (SMAD2 {P}, SMAD3 {P}) binds SMAD4:SMAD3 {P at Ser423}:SMAD2 {P at Ser465} complex (bound by SMAD4 [dnk cell]; PMID 40119192)
- SMAD4:SMAD3 {P at Ser423}:SMAD2 {P at Ser465} complex -> SMAD2 {P at Ser465}:SMAD4:SMAD3 {P at Ser423} complex (Nuclear Translocation)
- SMAD2 {P at Ser465}:SMAD4:SMAD3 {P at Ser423} complex stimulates (CD9, ITGA1, KIR2DL4, ITGAE) (PMID 17360654, 20540115, 23487420)
- (CD9, ITGA1, KIR2DL4, ITGAE) stimulates [CD56bright tolerogenic dNK phenotype] [dnk cell]
- SMAD7 [dnk cell] -| TGFBR1 {P at Ser165} [dnk cell] (PMID 22992590)
- SMAD7 [dnk cell] binds SMAD7:SMURF2 complex (bound by SMURF2 [dnk cell]; PMID 11163210)
- SMAD7 [dnk cell] -| SMAD4:SMAD3 {P at Ser423}:SMAD2 {P at Ser465} complex (PMID 11163210)
- (IFNG, FCGR3A, KLRK1) stimulates [Cytotoxicity] [dnk cell] (inhibited by SMAD2 {P at Ser465}:SMAD4:SMAD3 {P at Ser423} complex; PMID 18768831)
- [Cytotoxicity] [dnk cell] -> [Reduced Cytotoxicity] [dnk cell] (dashed line)
- [Reduced Cytotoxicity] [dnk cell] stimulates CXCL10 [dnk cell]
- [Reduced Cytotoxicity] [dnk cell] stimulates VEGFC [dnk cell]
- [Reduced Cytotoxicity] [dnk cell] stimulates PGF [dnk cell]
- [Reduced Cytotoxicity] [dnk cell] stimulates ANGPT1 [dnk cell]
- [Reduced Cytotoxicity] [dnk cell] stimulates ANGPT2 [dnk cell]
- [Reduced Cytotoxicity] [dnk cell] stimulates CXCL8 [dnk cell]
- CXCL10 [dnk cell] stimulates [Trophoblast invasion] (PMID 16892062)
- [Trophoblast invasion] -> cell
- VEGFC [dnk cell] stimulates [Spiral Artery Remodeling] (PMID 16816146)
- PGF [dnk cell] stimulates [Spiral Artery Remodeling] (PMID 16816146)
- ANGPT1 [dnk cell] stimulates [Spiral Artery Remodeling] (PMID 16816146)
- ANGPT2 [dnk cell] stimulates [Spiral Artery Remodeling] (PMID 16816146)
- CXCL8 [dnk cell] stimulates [Trophoblast invasion] (PMID 16892062)
- FCGR3A is linked to pNK cell {CD16+, CD56+}
- NCAM1 is linked to pNK cell {CD16+, CD56+}
- pNK cell {CD16+, CD56+} => dNK cell {CD16-, CD56+} (promoted by [CD56bright tolerogenic dNK phenotype] [dnk cell])
- NCAM1 is linked to dNK cell {CD16-, CD56+}

Also drawn, without a connecting line: Cell type; Protein; Metabolite; Available State; Unavailable State

Gene products (26): SMAD2, CD9, ITGA1, SMAD4, ANGPT1, CXCL8, TGFB1, SMAD3, KIR2DL4, CXCL10, IFNG, SMURF2, FCGR3A, ITGAE, CD4, KLRK1, NCAM1, CD14, TGFBR2, TGFBR1, SMAD7, ANGPT2, VEGFC, IL2RA, PGF, FOXP3

Small molecules: proteinogenic amino-acid residues, Metabolite

This is the pathway: TGF-β1/SMAD2/3 signalling in decidual NK cells at the fetal-maternal interface
Bos taurus pathway, WikiPathways WP5637
This pathway was inferred from Homo sapiens pathway WP5637.gpml (WP5637_r20261122121913) with a 89.0% conversion rate.

This pathway provides an overview of TGFB1 signalling on dNK cells with downstream effects of phenotypic conversion, suppressed cytotoxicity, and stimulation of processes such as trophoblast invasion and spiral artery remodeling as a result of the signalling. Within the dNK cells an inhibitory feedback loop of the TGF-B signalling is also occurring as a result of the protein SMAD7 binding to TGFBR1 preventing its phosphorylation, and SMURF2 which catalyses the ubiquitination of TGFBR1. Following activation of TGFBR2, TGFBR1 is phosphorylated and triggers the phosphorylation of SMAD2 and SMAD3 which bind to SMAD4 forming a complex following the phosphorylation. The SMAD2/3:4 complex then translocates to the nucleus where work is done to suppress the activation of proteins FCGR3A (aka CD16), IFNG, and NKG2D which usually give NK cells their cytotoxic phenotype. 
The complex also works to activate transcription of genes translating CD103, CD49A, KIR2DL4, and CD9 which work to promote a tolerogenic phenotypic conversion/differentiation of NK cells within the decidua from CD16+ to CD16-. The suppressed cytotoxicity triggered by the complex allows for the activation of cytokines  such as IL8, CXCL10 which stimulate trophoblast invasion and factors such as VEGFC, PLGF, ANGPT1, and ANGPT2 which stimulate the spiral artery remodelling.

Linked pathways: Cytotoxicity; Trophoblast invasion; Reduced Cytotoxicity; CD56bright tolerogenic dNK phenotype; Spiral Artery Remodeling; Functional Outcome
Diagram labels: Legend; Decidual Microenvironment; Protein Complex; dNK cell; Nucleus
Notes on components:
- Decidual Macrophages {CD14+}: "decidual resident macrophage" http://purl.obolibrary.org/obo/CL_4033088 ; "leukocyte" http://purl.obolibrary.org/obo/CL_0000738; "eukaryotic cell" http://purl.obolibrary.org/obo/CL_0000255
- DSCs: "decidual cell" http://purl.obolibrary.org/obo/CL_2000002 ; "stromal cell" http://purl.obolibrary.org/obo/CL_0000499 ; "eukaryotic cell" http://purl.obolibrary.org/obo/CL_0000255
- Endovascular EVTs: "endovascular extravillous trophoblast cell" http://purl.obolibrary.org/obo/CL_4033063; "trophoblast cell" http://purl.obolibrary.org/obo/CL_0000351; "eukaryotic cell" http://purl.obolibrary.org/obo/CL_0000255
- Tregs {CD4+, CD25+, FoxP3+}: "natural T-regulatory cell" http://purl.obolibrary.org/obo/CL_0000903; "regulatory T cell" http://purl.obolibrary.org/obo/CL_0000815; "eukaryotic cell" http://purl.obolibrary.org/obo/CL_0000255
- dNK cells {CD56+, CD16-}: "decidual natural killer cell" http://purl.obolibrary.org/obo/CL_0002343; "uterine natural killer cell" http://purl.obolibrary.org/obo/CL_4052028; "eukaryotic cell" http://purl.obolibrary.org/obo/CL_0000255
- pNK cell {CD16+, CD56+}: "CD16-positive, CD56-dim natural killer cell" http://purl.obolibrary.org/obo/CL_0000939; "leukocyte" http://purl.obolibrary.org/obo/CL_0000738; "eukaryotic cell" http://purl.obolibrary.org/obo/CL_0000738
- dNK cell {CD16-, CD56+}: "decidual natural killer cell" http://purl.obolibrary.org/obo/CL_0002343; "uterine natural killer cell" http://purl.obolibrary.org/obo/CL_4052028; "eukaryotic cell" http://purl.obolibrary.org/obo/CL_0000255
Literature for components:
- Decidual Macrophages {CD14+}: PMID 38009061
- DSCs: PMID 34049032
- Endovascular EVTs: PMID 32291850
- dNK cells {CD56+, CD16-}: PMID 31681264
- FOXP3: PMID 25023688
- dNK cell {CD16-, CD56+}: PMID 31681264
References:
- Adam Yalin et al. (2024) Natural killer cell function is regulated by TGF-β signaling in pregnancy and tumor progression https://www.biorxiv.org/content/10.1101/2024.09.18.613652v1.
- Wang H et al. (2016) Role of decidual CD14(+) macrophages in the homeostasis of maternal-fetal interface and the differentiation capacity of the cells during pregnancy and parturition. Placenta. PMID 26907385
- Lockwood CJ et al. (2013) Decidual cell regulation of natural killer cell-recruiting chemokines: implications for the pathogenesis and prediction of preeclampsia. Am J Pathol. PMID 23973270
- Yang F et al. (2019) Dynamic Function and Composition Changes of Immune Cells During Normal and Pathological Pregnancy at the Maternal-Fetal Interface. Front Immunol. PMID 31681264
- Ma Y et al. (2020) Placental endovascular extravillous trophoblasts (enEVTs) educate maternal T-cell differentiation along the maternal-placental circulation. Cell Prolif. PMID 32291850
- Sharma S (2014) Natural killer cells and regulatory T cells in early pregnancy loss. Int J Dev Biol. PMID 25023688
- Hanna J et al. (2006) Decidual NK cells regulate key developmental processes at the human fetal-maternal interface. Nat Med. PMID 16892062
- Rea A et al. (2025) Enhancing human NK cell antitumor function by knocking out SMAD4 to counteract TGFβ and activin A suppression. Nat Immunol. PMID 40119192
- Massagué J (2012) TGFβ signalling in context. Nat Rev Mol Cell Biol. PMID 22992590
- Kavsak P et al. (2000) Smad7 binds to Smurf2 to form an E3 ubiquitin ligase that targets the TGF beta receptor for degradation. Mol Cell. PMID 11163210
- Lash GE et al. (2006) Expression of angiogenic growth factors by uterine natural killer cells during early pregnancy. J Leukoc Biol. PMID 16816146
- Keskin DB et al. (2007) TGFbeta promotes conversion of CD16+ peripheral blood NK cells into CD16- NK cells with similarities to decidual NK cells. Proc Natl Acad Sci U S A. PMID 17360654
- Lindau R et al. (2021) Decidual stromal cells support tolerance at the human foetal-maternal interface by inducing regulatory M2 macrophages and regulatory T-cells. J Reprod Immunol. PMID 34049032
- Trotta R et al. (2008) TGF-beta utilizes SMAD3 to inhibit CD16-mediated IFN-gamma production and antibody-dependent cellular cytotoxicity in human NK cells. J Immunol. PMID 18768831
- Parks SE et al. (2023) Endometrial TGFβ signaling fosters early pregnancy development by remodeling the fetomaternal interface. Am J Reprod Immunol. PMID 38009061
- Cerdeira AS et al. (2013) Conversion of peripheral blood NKcells to a decidual NK-like phenotype by a cocktail of defined factors. J Immunol. PMID 23487420
- Allan DS et al. (2010) TGF-β affects development and differentiation of human natural killer cell subsets. Eur J Immunol. PMID 20540115